Protein biosynthesis > mRNA quality control > Exon Junction complex (EJC) > core components > component Y14
Oryza sativa ssp. indica, MapMan bin assignment (PLAZA 5.0)

Identifier: 17.3.1.1.3
Parent bin: Protein biosynthesis > mRNA quality control > Exon Junction complex (EJC) > core components

Genes assigned to this bin (2):
- OsR498G0307251300.01
- OsR498G0509710100.01
